5-phospho-alpha-D-ribose 1-diphosphate biosynthesis in Brevibacterium antiquum

Class: Metabolic intermediate biosynthesis. Proteins placed by automatic annotation (unreviewed entries).

Sub-pathway: 5-phospho-alpha-D-ribose 1-diphosphate from D-ribose 5-phosphate (route I)
Step 1 of 1: ribose-phosphate diphosphokinase (EC 2.7.6.1). Genes: prs (BANT10_03183, A0A2H1KL51)
  D-ribose 5-phosphate + ATP = 5-phospho-alpha-D-ribose 1-diphosphate + AMP + H(+) [RHEA:15609]
